One subsystem of 1206721.4 (emmamglass/ProbioticsAndWomensHealth), a genome-scale metabolic model of Nocardia asiatica NBRC 100129: 5 reactions and 5 genes.
The model file names no subsystems; reactions are grouped by the subsystem or pathway that their identifiers have in BiGG, VMH, KEGG or MetaCyc, so a group may be only a fragment of its pathway.
The model names genes by KEGG entries, such as msal:DSM43276_02543. These are probably homologs, not this organism's own genes.

- 3,5,7,9,11,13,15-Heptaoxo-hexadecanoyl-[acp] <-> 7,9,12-Octaketide intermediate 1 in the cytosol. R09259, encoded by msal:DSM43276_02543 or ssyi:EKG83_16315 or msal:DSM43276_02541.
- NADPH + H+ + 7,9,12-Octaketide intermediate 1 <-> 7,9,12-Octaketide intermediate 2 + NADP in the cytosol. R09262 (EC 1.1.1.-), encoded by msao:MYCSP_12660.
- 7,9,12-Octaketide intermediate 2 <-> 7,9,12-Octaketide intermediate 3 + 2 H2O in the cytosol. R09265 (EC 4.2.1.-), encoded by salj:SMD11_0678.
- 7,9,12-Decaketide intermediate 4 + NADPH + H+ <-> 7,9,12-Decaketide intermediate 5 + NADP in the cytosol. R09264 (EC 1.1.1.-), encoded by msao:MYCSP_12660.
- 7,9,12-Decaketide intermediate 1 + NADPH + H+ <-> 7,9,12-Decaketide intermediate 2 + NADP in the cytosol. R09263 (EC 1.1.1.-), encoded by msao:MYCSP_12660.

Genes: msal:DSM43276_02543, ssyi:EKG83_16315, msal:DSM43276_02541, salj:SMD11_0678, msao:MYCSP_12660

Subsystem: Biosynthesis of type II polyketide backbone